Organism: Roseovarius mucosus. Proteins placed by automatic annotation (unreviewed entries).

Member: phosphomethylpyrimidine synthase (EC 4.1.99.17). Genes: thiC (ROSMUCSMR3_03600, A0A1V0RTH1)
  5-amino-1-(5-phospho-beta-D-ribosyl)imidazole + S-adenosyl-L-methionine = 4-amino-2-methyl-5-(phosphooxymethyl)pyrimidine + CO + 5'-deoxyadenosine + formate + L-methionine + 3 H(+) [RHEA:24840]
Member: thiazole synthase (EC 2.8.1.10). Genes: thiG (ROSMUCSMR3_01915, A0A1V0RNM5)
  [ThiS sulfur-carrier protein]-C-terminal-Gly-aminoethanethioate + 2-iminoacetate + 1-deoxy-D-xylulose 5-phosphate = [ThiS sulfur-carrier protein]-C-terminal Gly-Gly + 2-[(2R,5Z)-2-carboxy-4-methylthiazol-5(2H)-ylidene]ethyl phosphate + 2 H2O + H(+) [RHEA:26297]
Member: aminopyrimidine aminohydrolase (EC 3.5.99.2). Genes: tenA (ROSMUCSMR3_01919, A0A1V0RNN7), tenA (ROSMUCSMR3_03874, A0A1V0RUR9)
  4-amino-5-aminomethyl-2-methylpyrimidine + H2O = 4-amino-5-hydroxymethyl-2-methylpyrimidine + NH4(+) [RHEA:31799]
  thiamine + H2O = 5-(2-hydroxyethyl)-4-methylthiazole + 4-amino-5-hydroxymethyl-2-methylpyrimidine + H(+) [RHEA:17509]
Other members. Genes: thiD (ROSMUCSMR3_01912, A0A1V0RNN1)

Pathway: thiamine diphosphate biosynthesis (cofactor biosynthesis) in Roseovarius mucosus.
